Tryptophan metabolism in Helicobacter pullorum MIT 98 5489
Subsystem of AGORA2 Helicobacter pullorum MIT 98 5489, a genome-scale metabolic model of Helicobacter pullorum MIT 98 5489, version 2.01. It holds 9 reactions and 11 genes.
Reactions are grouped by the subsystem they have in other AGORA2 strains.

1. anthranilate synthase (ANS), EC 4.1.3.27
   chorismate + L-glutamine → anthranilate + L-glutamate + H+ + Pyruvate  (cytoplasm)
   Genes: 537972.5.1347_2_5.peg or 537972.5.1348_1.peg

2. anthranilate phosphoribosyltransferase (ANPRT), EC 2.4.2.18
   anthranilate + 5-Phospho-alpha-D-ribose 1-diphosphate → Diphosphate + N-(5-Phospho-D-ribosyl)anthranilate  (cytoplasm)
   Genes: 537972.5.1347_2_5.peg

3. phosphoribosylanthranilate isomerase (PRAI), EC 5.3.1.24
   N-(5-Phospho-D-ribosyl)anthranilate ⇌ 1-(2-Carboxyphenylamino)-1-deoxy-D-ribulose 5-phosphate  (cytoplasm)
   Genes: 537972.5.1346_9_6.peg

4. indole-3-glycerol-phosphate synthase (IGPS), EC 4.1.1.48
   1-(2-Carboxyphenylamino)-1-deoxy-D-ribulose 5-phosphate + H+ → C-(3-Indolyl)-glycerol 3-phosphate + CO2 + H2O  (cytoplasm)
   Genes: 537972.5.1346_9_6.peg or 537972.5.1816_9.peg

5. tryptophan synthase (indoleglycerol phosphate) (TRPS1), EC 4.2.1.20
   C-(3-Indolyl)-glycerol 3-phosphate + L-serine → Glyceraldehyde 3-phosphate + H2O + L-tryptophan  (cytoplasm)
   Genes: 537972.5.1349_11.peg or 537972.5.1350_10.peg

6. tryptophan transaminase (TRPTA), EC 2.6.1.27
   2-Oxoglutarate + L-tryptophan ⇌ L-glutamate + Indolepyruvate  (cytoplasm)
   Genes: 537972.5.peg.381

7. tryptophan synthase (indoleglycerol phosphate) (TRPS3), EC 4.1.2.8, 4.2.1.20
   C-(3-Indolyl)-glycerol 3-phosphate → Glyceraldehyde 3-phosphate + Indole  (cytoplasm)
   Genes: 537972.5.peg.1349 and 537972.5.peg.1350

8. tryptophan synthase (indole) (TRPS2), EC 4.2.1.122, 4.2.1.20
   Indole + L-serine → H2O + L-tryptophan  (cytoplasm)
   Genes: 537972.5.peg.1349 and 537972.5.peg.1350

9. anthranilate synthase 2 (ANS2), EC 4.1.3.27
   chorismate + Ammonium → anthranilate + H2O + H+ + Pyruvate  (cytoplasm)
   Genes: 537972.5.peg.1347 and 537972.5.peg.1348

Genes: 537972.5.1347_2_5.peg, 537972.5.1348_1.peg, 537972.5.peg.1347, 537972.5.peg.1348, 537972.5.1346_9_6.peg, 537972.5.1816_9.peg, 537972.5.1349_11.peg, 537972.5.1350_10.peg, 537972.5.peg.1349, 537972.5.peg.1350, 537972.5.peg.381